A KEGG organism pathway
Organism: Eubacterium limosum (Prokaryotes > Bacteria > Clostridia > Eubacterium)
Genes are placed on KEGG's reference pathway by orthology. The organism may not use every step.

Reactions:
L-Aspartate => 4-Phospho-L-aspartate. ATP + L-Aspartate <=> ADP + 4-Phospho-L-aspartate (R00480, EC 2.7.2.4). Catalysed by aspartate kinase: B2M23_10340, B2M23_13940.
Pyruvate + L-Aspartate 4-semialdehyde => (2S,4S)-4-Hydroxy-2,3,4,5-tetrahydrodipicolinate. L-Aspartate 4-semialdehyde + Pyruvate <=> (2S,4S)-4-Hydroxy-2,3,4,5-tetrahydrodipicolinate + H2O (R10147, EC 4.3.3.7). Catalysed by 4-hydroxy-tetrahydrodipicolinate synthase: B2M23_00960, B2M23_10355, B2M23_16685.
(2S,4S)-4-Hydroxy-2,3,4,5-tetrahydrodipicolinate => 2,3,4,5-Tetrahydrodipicolinate. 2,3,4,5-Tetrahydrodipicolinate + NAD+ + H2O <=> (2S,4S)-4-Hydroxy-2,3,4,5-tetrahydrodipicolinate + NADH + H+ (R04198, EC 1.17.1.8). Catalysed by 4-hydroxy-tetrahydrodipicolinate reductase: B2M23_10350.
(2S,4S)-4-Hydroxy-2,3,4,5-tetrahydrodipicolinate => 2,3,4,5-Tetrahydrodipicolinate. 2,3,4,5-Tetrahydrodipicolinate + NADP+ + H2O <=> (2S,4S)-4-Hydroxy-2,3,4,5-tetrahydrodipicolinate + NADPH + H+ (R04199, EC 1.17.1.8). Catalysed by 4-hydroxy-tetrahydrodipicolinate reductase: B2M23_10350.

Other genes on the map:
B2M23_10360: aspartate-semialdehyde dehydrogenase [K00133; EC 1.2.1.11]

Name of this pathway: Monobactam biosynthesis - Eubacterium limosum
KEGG pathway elim00261
Class: Metabolism > Biosynthesis of other secondary metabolites
